Fatty acid beta-oxidation in Cuscuta australis

Class: Lipid metabolism. Proteins placed by automatic annotation (unreviewed entries).

Member: enoyl-CoA hydratase (EC 4.2.1.17); 3-hydroxybutyryl-CoA epimerase (EC 5.1.2.3); Delta(3)-Delta(2)-enoyl-CoA isomerase (EC 5.3.3.8). Genes: DM860_005434 (A0A328E2X4), DM860_001456 (A0A328ECC4)
  a (3S)-3-hydroxyacyl-CoA = a (2E)-enoyl-CoA + H2O [RHEA:16105]
  a 4-saturated-(3S)-3-hydroxyacyl-CoA = a (3E)-enoyl-CoA + H2O [RHEA:20724]
  (3S)-3-hydroxybutanoyl-CoA = (3R)-3-hydroxybutanoyl-CoA [RHEA:21760]
  a (3E)-enoyl-CoA = a 4-saturated (2E)-enoyl-CoA [RHEA:45228]
  a (3Z)-enoyl-CoA = a 4-saturated (2E)-enoyl-CoA [RHEA:45900]
Other members. Genes: DM860_002644 (A0A328CZP3)
